Trehalose biosynthesis in Flammeovirga agarivorans

Class: Glycan biosynthesis. Proteins placed by automatic annotation (unreviewed entries).

Member: alpha,alpha-trehalose-phosphate synthase (UDP-forming) (EC 2.4.1.15). Genes: HGP29_17495 (A0A7X8SMQ4)
  D-glucose 6-phosphate + UDP-alpha-D-glucose = alpha,alpha-trehalose 6-phosphate + UDP + H(+) [RHEA:18889]
